Organism: Tardiphaga robiniae. Proteins placed by automatic annotation (unreviewed entries).

Sub-pathway: L-glutamate from L-proline
Step 2 of 2: L-glutamate gamma-semialdehyde dehydrogenase (EC 1.2.1.88); proline dehydrogenase (EC 1.5.5.2). Genes: A4A58_28750 (A0A161R1S1)
  L-glutamate 5-semialdehyde + NAD(+) + H2O = L-glutamate + NADH + 2 H(+) [RHEA:30235]
  L-proline + a quinone = (S)-1-pyrroline-5-carboxylate + a quinol + H(+) [RHEA:23784]

Pathway: L-proline degradation into L-glutamate (amino-acid degradation) in Tardiphaga robiniae.
